# RNA processing > pre-mRNA splicing > spliceosome assembly and disassembly > RNA helicase activities > RNA helicase (Prp28)

Organism: Davidia involucrata
Source: MapMan bin assignment (PLAZA 5.0)

Genes assigned to this bin (2):
- Dinv03899
- Dinv04786

Identifier: 16.2.7.1.3
Parent bin: RNA processing > pre-mRNA splicing > spliceosome assembly and disassembly > RNA helicase activities
